Seed development

Organism: Cucumis melo
Source: Plant Reactome R-CML-9623902; GO: seed development (GO:0048316)

Inferred computationally, by protein orthology, from the curated rice pathway; names of forms and residue numbers follow that pathway's proteins.

Part of: Reproductive structure development
Sub-pathways:
- Regulatory network of nutrient accumulation
- Regulation of seed size

Participating genes (sub-pathways included) (97): LOC103483540, LOC103483649, LOC103484339, LOC103484487, LOC103484598, LOC103484875, LOC103485023, LOC103485270, LOC103485509, LOC103485761, LOC103485877, LOC103486585, LOC103486778, LOC103486994, LOC103487748, LOC103487815, LOC103487981, LOC103488787, LOC103489837, LOC103490009, LOC103490499, LOC103490990, LOC103491181, LOC103491256, LOC103491337, LOC103491436, LOC103491583, LOC103491723, LOC103491928, LOC103492696, LOC103492732, LOC103492943, LOC103494074, LOC103494919, LOC103495108, LOC103495723, LOC103496282, LOC103496426, LOC103497331, LOC103497941, LOC103498306, LOC103498967, LOC103499376, LOC103499427, LOC103500741, LOC103501008, LOC103501033, LOC103501600, LOC103501953, LOC103502521, LOC103502598, LOC103502624, LOC103502844, LOC103503670, LOC103503672, LOC103503674, LOC103504550, LOC103504578, MELO3C002057.2, MELO3C002132.2, MELO3C003768.2, MELO3C003812.2, MELO3C004208.2, MELO3C004382.2, MELO3C005396.2, MELO3C005795.2, MELO3C006239.2, MELO3C006552.2, MELO3C007155.2, MELO3C007207.2, MELO3C008726.2, MELO3C008991.2, MELO3C010925.2, MELO3C011372.2, MELO3C012042.2, MELO3C012363.2, MELO3C012607.2, MELO3C013003.2, MELO3C013124.2, MELO3C013141.2, MELO3C013635.2, MELO3C017012.2, MELO3C017357.2, MELO3C017848.2, MELO3C019102.2, MELO3C019799.2, MELO3C023046.2, MELO3C023310.2, MELO3C024175.2, MELO3C024260.2, MELO3C024739.2, MELO3C025597.2, MELO3C026161.2, MELO3C026410.2, MELO3C026547.2, MELO3C028893.2, MELO3C034031.2